Organism: Albidovulum aquaemixtae. Proteins placed by automatic annotation (unreviewed entries).

Sub-pathway: IMP from 5-formamido-1-(5-phospho-D-ribosyl)imidazole-4-carboxamide
Step 1 of 1: IMP cyclohydrolase (EC 3.5.4.10); phosphoribosylaminoimidazolecarboxamide formyltransferase (EC 2.1.2.3). Genes: purH (DEA8626_03823, A0A2R8BMW6)
  IMP + H2O = 5-formamido-1-(5-phospho-D-ribosyl)imidazole-4-carboxamide [RHEA:18445]
  (6R)-10-formyltetrahydrofolate + 5-amino-1-(5-phospho-beta-D-ribosyl)imidazole-4-carboxamide = 5-formamido-1-(5-phospho-D-ribosyl)imidazole-4-carboxamide + (6S)-5,6,7,8-tetrahydrofolate [RHEA:22192]

Sub-pathway: N(1)-(5-phospho-D-ribosyl)glycinamide from 5-phospho-alpha-D-ribose 1-diphosphate
Step 1 of 2: amidophosphoribosyltransferase (EC 2.4.2.14). Genes: purF_1 (DEA8626_00888, A0A2R8B4D0)
  5-phospho-beta-D-ribosylamine + L-glutamate + diphosphate = 5-phospho-alpha-D-ribose 1-diphosphate + L-glutamine + H2O [RHEA:14905]
Step 2 of 2: phosphoribosylamine--glycine ligase (EC 6.3.4.13). Genes: purD (DEA8626_00277, A0A2R8B2A2)
  5-phospho-beta-D-ribosylamine + glycine + ATP = N(1)-(5-phospho-beta-D-ribosyl)glycinamide + ADP + phosphate + H(+) [RHEA:17453]

Sub-pathway: N(2)-formyl-N(1)-(5-phospho-D-ribosyl)glycinamide from N(1)-(5-phospho-D-ribosyl)glycinamide (10-formyl THF route)
Step 1 of 1: phosphoribosylglycinamide formyltransferase 1 (EC 2.1.2.2). Genes: purN (DEA8626_01647, A0A2R8B699)
  N(1)-(5-phospho-beta-D-ribosyl)glycinamide + (6R)-10-formyltetrahydrofolate = N(2)-formyl-N(1)-(5-phospho-beta-D-ribosyl)glycinamide + (6S)-5,6,7,8-tetrahydrofolate + H(+) [RHEA:15053]

Sub-pathway: 5-amino-1-(5-phospho-D-ribosyl)imidazole from N(2)-formyl-N(1)-(5-phospho-D-ribosyl)glycinamide
Step 1 of 2: phosphoribosylformylglycinamidine synthase (EC 6.3.5.3). Genes: purL (DEA8626_01218, A0A2R8B596), purS (DEA8626_01635, A0A2R8B657)
  N(2)-formyl-N(1)-(5-phospho-beta-D-ribosyl)glycinamide + L-glutamine + ATP + H2O = 2-formamido-N(1)-(5-O-phospho-beta-D-ribosyl)acetamidine + L-glutamate + ADP + phosphate + H(+) [RHEA:17129]
Step 1 of 2: phosphoribosylformylglycinamidine synthase (EC 6.3.5.3); glutaminase (EC 3.5.1.2). Genes: purQ (DEA8626_01633, A0A2R8B6F7)
  N(2)-formyl-N(1)-(5-phospho-beta-D-ribosyl)glycinamide + L-glutamine + ATP + H2O = 2-formamido-N(1)-(5-O-phospho-beta-D-ribosyl)acetamidine + L-glutamate + ADP + phosphate + H(+) [RHEA:17129]
  L-glutamine + H2O = L-glutamate + NH4(+) [RHEA:15889]
Step 2 of 2: phosphoribosylformylglycinamidine cyclo-ligase (EC 6.3.3.1). Genes: purM (DEA8626_01648, A0A2R8B656)
  2-formamido-N(1)-(5-O-phospho-beta-D-ribosyl)acetamidine + ATP = 5-amino-1-(5-phospho-beta-D-ribosyl)imidazole + ADP + phosphate + H(+) [RHEA:23032]

Sub-pathway: 5-amino-1-(5-phospho-D-ribosyl)imidazole-4-carboxylate from 5-amino-1-(5-phospho-D-ribosyl)imidazole (N5-CAIR route)
Step 1 of 2: 5-(carboxyamino)imidazole ribonucleotide synthase (EC 6.3.4.18). Genes: purK (DEA8626_03772, A0A2R8BMR8)
  5-amino-1-(5-phospho-beta-D-ribosyl)imidazole + hydrogencarbonate + ATP = 5-carboxyamino-1-(5-phospho-D-ribosyl)imidazole + ADP + phosphate + 2 H(+) [RHEA:19317]
Step 2 of 2: 5-(carboxyamino)imidazole ribonucleotide mutase (EC 5.4.99.18). Genes: purE (DEA8626_03771, A0A2R8BMR6)
  5-carboxyamino-1-(5-phospho-D-ribosyl)imidazole + H(+) = 5-amino-1-(5-phospho-D-ribosyl)imidazole-4-carboxylate [RHEA:13193]

Sub-pathway: 5-amino-1-(5-phospho-D-ribosyl)imidazole-4-carboxamide from 5-amino-1-(5-phospho-D-ribosyl)imidazole-4-carboxylate
Step 1 of 2: phosphoribosylaminoimidazolesuccinocarboxamide synthase (EC 6.3.2.6). Genes: purC (DEA8626_01636, A0A2R8B6C6)
  5-amino-1-(5-phospho-D-ribosyl)imidazole-4-carboxylate + L-aspartate + ATP = (2S)-2-[5-amino-1-(5-phospho-beta-D-ribosyl)imidazole-4-carboxamido]succinate + ADP + phosphate + 2 H(+) [RHEA:22628]
Step 2 of 2: adenylosuccinate lyase (EC 4.3.2.2). Genes: purB (DEA8626_01116, A0A2R8B508)
  (2S)-2-[5-amino-1-(5-phospho-beta-D-ribosyl)imidazole-4-carboxamido]succinate = 5-amino-1-(5-phospho-beta-D-ribosyl)imidazole-4-carboxamide + fumarate [RHEA:23920]
  N(6)-(1,2-dicarboxyethyl)-AMP = fumarate + AMP [RHEA:16853]

Pathway: IMP biosynthesis via de novo pathway (purine metabolism) in Albidovulum aquaemixtae.
